Threonine biosynthesis in Rhizorhabdus dicambivorans Ndbn-20

Genome GCF_002355275.1 (Alphaproteobacteria); 2 of 3 orthologous groups present.

- SrkA, Homoserine kinase (COG2334; EC 2.7.1.39): CMV14_RS03060 (WP_066967990.1, 321 aa)
  L-homoserine + ATP = O-phospho-L-homoserine + ADP + H(+)
- ThrC, Threonine synthase (COG0498; EC 4.2.3.1): CMV14_RS07685 (WP_066966525.1, 466 aa), CMV14_RS18495 (WP_066962539.1, 409 aa)
  O-phospho-L-homoserine + H2O = L-threonine + phosphate
Not found in this genome: ThrB (COG0083)
